EMBL GEMs Paenibacillus harenae DSM 16969: Alternate Carbon Metabolism
Organism: Paenibacillus harenae DSM 16969
100 reactions and 105 genes.
The model file names no subsystems; reactions are grouped by the subsystem or pathway that their identifiers have in BiGG, VMH, KEGG or MetaCyc, so a group may be only a fragment of its pathway.

reaction | equation | compartment | EC | gene rule | PMID
12PPDt: S-Propane-1,2-diol facilitated transport | (S)-Propane-1,2-diol [extracellular space] <=> (S)-Propane-1,2-diol [cytosol] | several | - | - | -
2DGLCNRx: 2-dehydro-D-gluconate reductase (NADH) | H+ + NADH + 2-Dehydro-D-gluconate => D-Gluconate + NAD+ | cytosol | - | WP_028610777.1 | -
5DGLCNR: 5-dehydro-D-gluconate reductase | 5-Dehydro-D-gluconate + H+ + NADPH <=> D-Gluconate + NADP+ | cytosol | 1.1.1.69 | WP_029192422.1 or WP_084134558.1 | -
GNK: Gluconokinase | ATP + D-Gluconate => 6-Phospho-D-gluconate + ADP + H+ | cytosol | 2.7.1.12 | WP_028611395.1 | -
2DGLCNRy: 2-dehydro-D-gluconate reductase (NADPH) | H+ + NADPH + 2-Dehydro-D-gluconate => D-Gluconate + NADP+ | cytosol | 1.1.1.215 | WP_028610777.1 | -
2HH24DDH1: 2hh24dd hydratase | H2O + 2-Hydroxyhepta-2-4-dienedioate => 2,4-Dihydroxyhept-2-enedioate | cytosol | - | - | -
DHEDAA: 2,4-dihydroxyhept-2-ene-1,7-dioic acid aldolase | 2,4-Dihydroxyhept-2-enedioate => Pyruvate + Succinic semialdehyde | cytosol | 4.1.2.52 | - | -
MCITL2: Methylisocitrate lyase | Methylisocitrate <=> Pyruvate + Succinate | cytosol | 4.1.3.30 | WP_028610801.1 | -
ACM6PH: N-acetylmuramate 6-phosphate hydrolase | N-acetylmuramate 6-phosphate + H2O => N-Acetyl-D-glucosamine 6-phosphate + D-Lactate | cytosol | 4.2.1.126 | WP_028610845.1 | -
AGDC: N-acetylglucosamine-6-phosphate deacetylase | N-Acetyl-D-glucosamine 6-phosphate + H2O => Acetate + D-Glucosamine 6-phosphate | cytosol | 3.5.1.25 | WP_028611877.1 or WP_036719967.1 | -
G6PDA: Glucosamine-6-phosphate deaminase | D-Glucosamine 6-phosphate + H2O => D-Fructose 6-phosphate + Ammonium | cytosol | 3.5.99.6 | WP_028611876.1 | -
F6PP: D-fructose 6-phosphate phosphatase | D-Fructose 6-phosphate + H2O => D-Fructose + Phosphate | cytosol | - | WP_028612818.1 or WP_029192217.1 | -
HEX7: Hexokinase (D-fructose:ATP) | ATP + D-Fructose => ADP + D-Fructose 6-phosphate + H+ | cytosol | 2.7.1.4 | WP_028608899.1 or WP_029192434.1 | -
M1PD: Mannitol-1-phosphate 5-dehydrogenase | D-Mannitol 1-phosphate + NAD+ <=> D-Fructose 6-phosphate + H+ + NADH | cytosol | 1.1.1.17 | WP_028612783.1 | -
MAN6PI: Mannose-6-phosphate isomerase | D-Mannose 6-phosphate <=> D-Fructose 6-phosphate | cytosol | 5.3.1.8 | WP_028612096.1 | -
SBTPD: Sorbitol-6-phosphate dehydrogenase | NAD+ + D-Sorbitol 6-phosphate <=> D-Fructose 6-phosphate + H+ + NADH | cytosol | 1.1.1.140 | WP_028610244.1 | -
XYLI2: Xylose isomerase | D-Glucose <=> D-Fructose | cytosol | 5.3.1.5 | WP_029192355.1 | -
AMANAPEr: N-acetylmannosamine 6-phosphate epimerase | N-Acetyl-D-mannosamine 6-phosphate <=> N-Acetyl-D-glucosamine 6-phosphate | cytosol | 5.1.3.9 | - | -
ACNML: N-Acetylneuraminate lyase | N-Acetylneuraminate => N-Acetyl-D-mannosamine + Pyruvate | cytosol | 4.1.3.3 | WP_028612277.1 | -
AMANK: N-acetyl-D-mannosamine kinase | N-Acetyl-D-mannosamine + ATP => N-Acetyl-D-mannosamine 6-phosphate + ADP + H+ | cytosol | 2.7.1.60 | WP_028609163.1 | -
ADNUC: Adenosine hydrolase | Adenosine + H2O => Adenine + D-Ribose | cytosol | 3.2.2.8 | WP_028608359.1 or WP_028610888.1 | -
RBK: Ribokinase | ATP + D-Ribose => ADP + H+ + Alpha-D-Ribose 5-phosphate | cytosol | 2.7.1.15 | WP_028612613.1 or WP_084134670.1 | -
PPM: Phosphopentomutase | Alpha-D-Ribose 1-phosphate <=> Alpha-D-Ribose 5-phosphate | cytosol | 5.4.2, 5.4.2.2, 5.4.2.7 | WP_028610470.1 | -
R5PP: Ribose 5-phosphate phosphatase | H2O + Alpha-D-Ribose 5-phosphate => Phosphate + D-Ribose | cytosol | - | WP_028612818.1 or WP_029192217.1 | -
ALLTAMH: Allantoate amidohydrolase | Allantoate + 2 H+ + 2 H2O => CO2 + 2 Ammonium + (-)-Ureidoglycolate | cytosol | 3.5.3.9 | WP_028612239.1 or WP_051251406.1 | -
ALTRH: Altronate hydrolase | D-Altronate => 2-Dehydro-3-deoxy-D-gluconate + H2O | cytosol | 4.2.1.7 | WP_029192752.1 | -
DDGLK: 2-dehydro-3-deoxygluconokinase | 2-Dehydro-3-deoxy-D-gluconate + ATP => 2-Dehydro-3-deoxy-D-gluconate 6-phosphate + ADP + H+ | cytosol | 2.7.1.45 | WP_051251302.1 | -
ARABDI: L-fucose isomerase | D Arabinose <=> D-Ribulose | cytosol | 5.3.1.3 | WP_028610228.1 or WP_028610633.1 | -
ARAI: L-arabinose isomerase | L-Arabinose <=> L-Ribulose | cytosol | 5.3.1.4 | WP_028608602.1 | -
RBK_L1: L-ribulokinase (L-ribulose) | ATP + L-Ribulose => ADP + H+ + L-Ribulose 5-phosphate | cytosol | 2.7.1.16 | WP_028608604.1 or WP_028610177.1 | -
RBP4E: L-ribulose-phosphate 4-epimerase | L-Ribulose 5-phosphate <=> D-Xylulose 5-phosphate | cytosol | 5.1.3.4 | WP_028608603.1 | -
ASCBPL: L-ascorbate 6-phosphate lactonase | L-ascorbate-6-phosphate + H2O => 3-keto-L-gulonate-6-phosphate + H+ | cytosol | 3.1.1.- | WP_036720729.1 | -
KG6PDC: 3-keto-L-gulonate 6-phosphate decarboxylase | 3-keto-L-gulonate-6-phosphate + H+ => CO2 + L-Xylulose 5-phosphate | cytosol | 4.1.1.85 | - | -
X5PL3E: L-xylulose 5-phosphate 3-epimerase | L-Xylulose 5-phosphate => L-Ribulose 5-phosphate | cytosol | 5.1.3.22 | WP_028608603.1 | -
BGLA1: 6-phospho-beta-glucosidase | H2O + 6pgg c => D-Glucose 6-phosphate + D-Glucose | cytosol | - | WP_036717588.1 | -
PGMT: Phosphoglucomutase | D-Glucose 1-phosphate <=> D-Glucose 6-phosphate | cytosol | 5.4.2.5 | WP_028609717.1 or WP_028612640.1 | -
CDGUNPD: 3,5-cyclic-nucleotide phosphodiesterase | H2O + Cyclic diguanosine monophosphate => H+ + 5-Phosphoguanylyl(3->5)guanosine | cytosol | - | WP_028609894.1 or WP_028609911.1 or WP_028611632.1 or WP_028612458.1 or WP_051250386.1 or WP_051251401.1 | -
CYTDH: Cytidine hydrolase | Cytidine + H2O => Cytosine + D-Ribose | cytosol | 3.2.2.8 | WP_028608359.1 or WP_028610888.1 | -
DRBK: Deoxyribokinase | ATP + Deoxyribose => 2-Deoxy-D-ribose 5-phosphate + ADP + H+ | cytosol | 2.7.1.15 | WP_028612613.1 | -
DRPA: Deoxyribose-phosphate aldolase | 2-Deoxy-D-ribose 5-phosphate => Acetaldehyde + Glyceraldehyde 3-phosphate | cytosol | 4.1.2.4 | WP_028612750.1 | -
ALDD2x: Aldehyde dehydrogenase (acetaldehyde, NAD) | Acetaldehyde + H2O + NAD+ => Acetate + 2 H+ + NADH | cytosol | 1.2.1.5 | WP_028611484.1 | -
TGBPA: Tagatose-bisphosphate aldolase | D-Tagatose 1,6-biphosphate <=> Dihydroxyacetone phosphate + Glyceraldehyde 3-phosphate | cytosol | 4.1.2.40 | - | -
FCLPA: L-fuculose 1-phosphate aldolase | L-Fuculose 1-phosphate <=> Dihydroxyacetone phosphate + L-Lactaldehyde | cytosol | 4.1.2.17 | WP_028608851.1 or WP_028610229.1 | -
RMPA: Rhamnulose-1-phosphate aldolase | L-Rhamnulose 1-phosphate <=> Dihydroxyacetone phosphate + L-Lactaldehyde | cytosol | 4.1.2.19 | - | -
LCADi: Lactaldehyde dehydrogenase | H2O + L-Lactaldehyde + NAD+ => 2 H+ + L-Lactate + NADH | cytosol | 1.2.1.22 | - | -
PPM2: Phosphopentomutase 2 (deoxyribose) | 2-Deoxy-D-ribose 1-phosphate <=> 2-Deoxy-D-ribose 5-phosphate | cytosol | 5.4.2.7 | WP_028610470.1 | -
FCI: L-fucose isomerase | L-Fucose <=> L-fuculose | cytosol | 5.3.1.3 | WP_028610228.1 | -
FCLK: L-fuculokinase | ATP + L-fuculose => ADP + L-Fuculose 1-phosphate + H+ | cytosol | 2.7.1.51 | - | -
FFSD: Beta-fructofuranosidase | H2O + Sucrose 6-phosphate => D-Fructose + D-Glucose 6-phosphate | cytosol | 3.2.1.26 | WP_028608274.1 or WP_028610076.1 | -
FRUK: Fructose-1-phosphate kinase | ATP + D-Fructose 1-phosphate => ADP + D-Fructose 1,6-bisphosphate + H+ | cytosol | 2.7.1.56 | WP_028609247.1 | -
GALS3: A-galactosidase (melibiose) | H2O + Melibiose => D-Galactose + D-Glucose | cytosol | 3.2.1.22 | WP_028609428.1 or WP_028610225.1 or WP_028611679.1 or WP_028612466.1 or WP_036719542.1 or WP_084134624.1 | -
GALKr: Galactokinase | ATP + D-Galactose <=> ADP + Alpha-D-Galactose 1-phosphate + H+ | cytosol | 2.7.1.6 | WP_028609366.1 or WP_028612868.1 | -
GLTPD: Galactitol-1-phosphate dehydrogenase | Galactitol 1-phosphate + NAD+ <=> H+ + NADH + D-Tagatose 6-phosphate | cytosol | 1.1.1.251, 1.1.1. | WP_028611578.1 | -
PFK_2: Phosphofructokinase | ATP + D-Tagatose 6-phosphate => ADP + H+ + D-Tagatose 1,6-biphosphate | cytosol | 2.7.1.56 | WP_028610309.1 | -
GUI1: Glucuronate isomerase (D-glucuronate) | D-Glucuronate <=> D-Fructuronate | cytosol | 5.3.1.12 | WP_028612028.1 | -
MANAO: Mannonate oxidoreductase | D-Mannonate + NAD+ <=> D-Fructuronate + H+ + NADH | cytosol | 1.1.1.57 | - | -
GUI2: Glucuronate isomerase (D-galacturonate) | D-Galacturonate <=> D-Tagaturonate | cytosol | 5.3.1.12 | WP_028612028.1 | -
TAGURr: Tagaturonate reductase | D-Altronate + NAD+ <=> H+ + NADH + D-Tagaturonate | cytosol | 1.1.1.58 | WP_051251514.1 | -
HPYRI: Hydroxypyruvate isomerase | Hydroxypyruvate <=> 2-Hydroxy-3-oxopropanoate | cytosol | 5.3.1.22 | WP_028612539.1 | -
TRSARr: Tartronate semialdehyde reductase | 2-Hydroxy-3-oxopropanoate + H+ + NADH <=> (R)-Glycerate + NAD+ | cytosol | 1.1.1.60 | WP_028609769.1 or WP_028612145.1 or WP_084134736.1 | -
HPYRRx: Hydroxypyruvate reductase (NADH) | H+ + Hydroxypyruvate + NADH => (R)-Glycerate + NAD+ | cytosol | 1.1.1.81 | WP_028610496.1 or WP_028610777.1 or WP_028611597.1 | -
HPYRRy: Hydroxypyruvate reductase (NADPH) | H+ + Hydroxypyruvate + NADPH => (R)-Glycerate + NADP+ | cytosol | 1.1.1.81 | WP_028610777.1 | -
INOSR: Ketoinositol reductase | Myo-Inositol + NADP+ <=> H+ + NADPH + 2-Inosose | cytosol | - | WP_028612033.1 or WP_029192833.1 | -
LACZ: B-galactosidase | H2O + Lactose => D-Galactose + D-Glucose | cytosol | 3.2.1.23 | WP_028608921.1 or WP_028608929.1 or WP_028609987.1 or WP_029192367.1 or WP_036717733.1 or WP_051251506.1 | -
LACZpp: B-galactosidase | H2O + Lactose => D-Galactose + D-Glucose | periplasm | 3.2.1.23 | WP_036717733.1 | -
MANPGH: 2-O-alpha-mannosyl-6-phosphate-D-glycerate hydrolase | H2O + 2(alpha-D-Mannosyl-6-phosphate)-D-glycerate => (R)-Glycerate + D-Mannose 6-phosphate | cytosol | 3.2.1.170 | WP_036718278.1 | -
MN6PP: Mannose 6-phosphate phosphatase | H2O + D-Mannose 6-phosphate => D-Mannose + Phosphate | cytosol | - | WP_028610661.1 or WP_028612818.1 or WP_029192217.1 | -
PMANM: Phosphomannomutase | D-Mannose 1-phosphate <=> D-Mannose 6-phosphate | cytosol | 5.4.2.8 | WP_028608263.1 | -
MCITS: 2-methylcitrate synthase | H2O + Oxaloacetate + Propanoyl-CoA => 2-Methylcitrate + CoA + H+ | cytosol | 2.3.3.5 | WP_028610802.1 | -
MCITD: 2-methylcitrate dehydratase | 2-Methylcitrate => Cis-2-Methylaconitate + H2O | cytosol | 4.2.1.79 | WP_028610803.1 | -
MICITDr: 2-methylisocitrate dehydratase | Cis-2-Methylaconitate + H2O <=> Methylisocitrate | cytosol | 4.2.1.99 | WP_028612442.1 | -
MMM: Methylmalonyl-CoA mutase | Succinyl-CoA => (S)-Methylmalonyl-CoA | cytosol | - | WP_028610213.1 | -
MME: Methylmalonyl-CoA epimerase | (R)-Methylmalonyl-CoA <=> (S)-Methylmalonyl-CoA | cytosol | 5.1.99.1 | WP_028612043.1 | -
MMM2: Methylmalonyl-CoA mutase | Succinyl-CoA => (R)-Methylmalonyl-CoA | cytosol | 5.4.99.2 | WP_028610213.1 | -
MNNH: D-mannonate hydrolyase | D-Mannonate => 2-Dehydro-3-deoxy-D-gluconate + H2O | cytosol | 4.2.1.8 | WP_029192421.1 | -
OP4ENH: 2-oxopent-4-enoate hydratase | H2O + 2-Oxopent-4-enoate => 4-Hydroxy-2-oxopentanoate | cytosol | 4.2.1.80 | - | -
HOPNTAL: 4-hydroxy-2-oxopentanoate aldolase | 4-Hydroxy-2-oxopentanoate => Acetaldehyde + Pyruvate | cytosol | 4.1.3.39 | WP_028611996.1 | -
PGLYCP: Phosphoglycolate phosphatase | 2-Phosphoglycolate + H2O => Glycolate + Phosphate | cytosol | 3.1.3.18 | WP_028609165.1 or WP_029192781.1 or WP_051250372.1 or WP_051251305.1 | -
PTA2: Phosphate acetyltransferase | Phosphate + Propanoyl-CoA => CoA + Propanoyl phosphate | cytosol | 2.3.1.8 | - | -
PPAKr: Propionate kinase | ADP + Propanoyl phosphate <=> ATP + Propionate (n-C3:0) | cytosol | 2.7.2.15 | WP_028610577.1 | -
RMI: L-rhamnose isomerase | L-Rhamnose <=> L-Rhamnulose | cytosol | 5.3.1.14 | WP_028610246.1 | -
RMK: Rhamnulokinase | ATP + L-Rhamnulose => ADP + H+ + L-Rhamnulose 1-phosphate | cytosol | 2.7.1.5 | WP_028610230.1 or WP_028610247.1 | -
SUCR: Sucrose hydrolyzing enzyme | H2O + Sucrose => D-Fructose + D-Glucose | cytosol | 3.2.1.48 | WP_028608274.1 or WP_028610076.1 | -
TREH: Alpha,alpha-trehalase | H2O + Trehalose => 2 D-Glucose | cytosol | 3.2.1.28 | - | -
TREHpp: Alpha,alpha-trehalase (periplasm) | H2O + Trehalose => 2 D-Glucose | periplasm | 3.2.1.28 | - | -
UDPG4E: UDPglucose 4-epimerase | UDPglucose <=> UDPgalactose | cytosol | 5.1.3.2 | WP_028608741.1 or WP_028609367.1 or WP_028609959.1 or WP_028611488.1 or WP_028611929.1 | -
URIH: Uridine hydrolase | H2O + Uridine => D-Ribose + Uracil | cytosol | 3.2.2.3 | WP_028608359.1 or WP_028610888.1 | -
VOR1b: 4-methyl-2-oxopentaoate dehydrogenase (ferredoxin) | 4-Methyl-2-oxopentanoate + CoA + Ferredoxin (oxidized form 4:2) <=> CO2 + H+ + Isovaleryl-CoA + Ferredoxin (reduced form 4:2) | cytosol | - | - | -
VOR2b: 3-methyl-2-oxobutanoate dehydrogenase (ferredoxin) | 3-Methyl-2-oxobutanoate + CoA + Ferredoxin (oxidized form 4:2) <=> CO2 + H+ + Isobutyryl-CoA + Ferredoxin (reduced form 4:2) | cytosol | - | - | -
XYLI1: Xylose isomerase | D-Xylose <=> D-Xylulose | cytosol | 5.3.1.5 | WP_029192355.1 | -
XYLK: Xylulokinase | ATP + D-Xylulose => ADP + H+ + D-Xylulose 5-phosphate | cytosol | 2.7.1.17 | WP_028608845.1 or WP_029192354.1 or WP_084134441.1 | -
AMALT1: Amylomaltase (maltotriose) | Maltose + Maltotriose => D-Glucose + Maltotetraose | cytosol | 2.4.1.25 | - | -
MLTG2: Maltodextrin glucosidase (maltotetraose) | H2O + Maltotetraose => D-Glucose + Maltotriose | cytosol | - | WP_028612466.1 or WP_084134624.1 | -
MLTG1: Maltodextrin glucosidase (maltotriose) | H2O + Maltotriose => D-Glucose + Maltose | cytosol | 3.2.1.20 | WP_028612466.1 or WP_084134624.1 | -
AMALT4: Amylomaltase (maltohexaose) | Maltose + Maltohexaose => D-Glucose + Maltoheptaose | cytosol | 2.4.1.25 | - | -
MLTG5: Maltodextrin glucosidase (maltoheptaose) | H2O + Maltoheptaose => D-Glucose + Maltohexaose | cytosol | 3.2.1.20 | WP_028612466.1 or WP_084134624.1 | -
MLTG4: Maltodextrin glucosidase (maltohexaose) | H2O + Maltohexaose => D-Glucose + Maltopentaose | cytosol | 3.2.1.20 | WP_028612466.1 or WP_084134624.1 | -
MLTG3: Maltodextrin glucosidase (maltopentaose) | H2O + Maltopentaose => D-Glucose + Maltotetraose | cytosol | 3.2.1.74 | WP_028612466.1 or WP_084134624.1 | -
G3PT: Glycerol-3-phosphatase | Glycerol 3-phosphate + H2O => Glycerol + Phosphate | cytosol | 3.1.3.21 | WP_028612818.1 or WP_029192217.1 | -
GLYK: Glycerol kinase | ATP + Glycerol => ADP + Glycerol 3-phosphate + H+ | cytosol | 2.7.1.30 | WP_028609924.1 or WP_028612496.1 | -

Genes: WP_028610777.1, WP_029192422.1, WP_084134558.1, WP_028610845.1, WP_028612277.1, WP_028608359.1, WP_028610888.1, WP_028611877.1, WP_036719967.1, WP_028611484.1, WP_028612239.1, WP_051251406.1, WP_029192752.1, WP_028609163.1, WP_028610228.1, WP_028610633.1, WP_028608602.1, WP_036720729.1, WP_036717588.1, WP_028609894.1, WP_028609911.1, WP_028611632.1, WP_028612458.1, WP_051250386.1, WP_051251401.1, WP_051251302.1, WP_028612613.1, WP_028612750.1, WP_028612818.1, WP_029192217.1, WP_028608851.1, WP_028610229.1, WP_028608274.1, WP_028610076.1, WP_028609247.1, WP_028611876.1, WP_028609366.1, WP_028612868.1, WP_028609428.1, WP_028610225.1, WP_028611679.1, WP_028612466.1, WP_036719542.1, WP_084134624.1, WP_028611578.1, WP_028609924.1, WP_028612496.1, WP_028611395.1, WP_028612028.1, WP_028608899.1, WP_029192434.1, WP_028611996.1, WP_028612539.1, WP_028610496.1, WP_028611597.1, WP_028612033.1, WP_029192833.1, WP_028608921.1, WP_028608929.1, WP_028609987.1, WP_029192367.1, WP_036717733.1, WP_051251506.1, WP_028612783.1, WP_028612096.1, WP_036718278.1, WP_028610803.1, WP_028610801.1, WP_028610802.1, WP_028612442.1, WP_028612043.1, WP_028610213.1, WP_028610661.1, WP_029192421.1, WP_028610309.1, WP_028609165.1, WP_029192781.1, WP_051250372.1, WP_051251305.1, WP_028609717.1, WP_028612640.1, WP_028608263.1, WP_028610577.1, WP_028610470.1, WP_084134670.1, WP_028608604.1, WP_028610177.1, WP_028608603.1, WP_028610246.1, WP_028610230.1, WP_028610247.1, WP_028610244.1, WP_051251514.1, WP_028609769.1, WP_028612145.1, WP_084134736.1, WP_028608741.1, WP_028609367.1, WP_028609959.1, WP_028611488.1, WP_028611929.1, WP_029192355.1, WP_028608845.1, WP_029192354.1, WP_084134441.1